Organism: Olea europaea
Source: MapMan bin assignment (PLAZA 5.0)

3-O-glycosyltransferase (2):
Oeu001768.1, Oeu001769.1

Subgroup 2 (1):
Oeu020941.3

Rhamnosyltransferase (2):
Oeu024147.1, Oeu050479.1

MapMan bin: Secondary metabolism > phenolics > flavonoid biosynthesis > flavonol glycosides
Identifier: 9.2.2.7
Parent bin: Secondary metabolism > phenolics > flavonoid biosynthesis
Child terms with annotated genes: Secondary metabolism > phenolics > flavonoid biosynthesis > flavonol glycosides > flavonol 3-O-glycosyltransferase (2); Secondary metabolism > phenolics > flavonoid biosynthesis > flavonol glycosides > flavonol-3-O-rhamnosyltransferase (1); Secondary metabolism > phenolics > flavonoid biosynthesis > flavonol glycosides > flavonol-3-O-glycoside rhamnosyltransferase (2)
